Pathway: Biosynthesis of siderophore group nonribosomal peptides - Pseudomonas kielensis
KEGG pathway pkj01053
Organism: Pseudomonas kielensis (Prokaryotes > Bacteria > other Gammaproteobacteria > Pseudomonas)
The steps and any description are KEGG's general ones. This genome's genes are matched to them by orthology.
Class: Metabolism > Metabolism of terpenoids and polyketides

[Reactions]
* 2,3-Dihydroxybenzoate => Enterochelin. 6 ATP + 3 2,3-Dihydroxybenzoate + 3 L-Serine <=> Enterochelin + 6 AMP + 6 Diphosphate (R07644, EC 6.3.2.14). Catalysed by enterobactin synthetase component D / holo-[acyl-carrier protein] synthase: Q1W70_17095.
* Isochorismate => Salicylate. Isochorismate <=> Salicylate + Pyruvate (R06602, EC 4.2.99.21). Catalysed by isochorismate pyruvate lyase: Q1W70_14015.

[Other genes on the map]
* /: holo-[acyl-carrier protein] synthase [EC:6.3.2.14 2.7.8.7]
